Tyrosine, Tryptophan, and Phenylalanine Metabolism in Gordonia neofelifaecis NRRL B 59395
Subsystem of EMBL GEMs Gordonia neofelifaecis NRRL B 59395, a genome-scale metabolic model of Gordonia neofelifaecis NRRL B 59395. It holds 19 reactions and 22 genes.
The model file names no subsystems; reactions are grouped by the subsystem or pathway that their identifiers have in BiGG, VMH, KEGG or MetaCyc, so a group may be only a fragment of its pathway.

1. 3-deoxy-D-arabino-heptulosonate 7-phosphate synthetase (DDPA), EC 2.5.1.54
   D-Erythrose 4-phosphate + H2O + Phosphoenolpyruvate -> 2-Dehydro-3-deoxy-D-arabino-heptonate 7-phosphate + Phosphate  (cytosol)
   Genes: WP_040517473.1 or WP_040517827.1

2. 3-dehydroquinate synthase (DHQS), EC 4.2.3.4
   2-Dehydro-3-deoxy-D-arabino-heptonate 7-phosphate -> 3-Dehydroquinate + Phosphate  (cytosol)
   Genes: WP_009678139.1

3. 3-dehydroquinate dehydratase, irreversible (DHQTi), EC 4.2.1.10
   3-Dehydroquinate -> 3-Dehydroshikimate + H2O  (cytosol)
   Genes: WP_009680234.1

4. Shikimate dehydrogenase (SHK3Dr), EC 1.1.1.282
   3-Dehydroshikimate + H+ + Nicotinamide adenine dinucleotide phosphate - reduced <-> Nicotinamide adenine dinucleotide phosphate + Shikimate  (cytosol)
   Genes: WP_009678061.1 or WP_009678135.1

5. Shikimate kinase (SHKK), EC 2.7.1.71
   ATP + Shikimate -> ADP + H+ + Shikimate 5-phosphate  (cytosol)
   Genes: WP_009678138.1

6. 3-phosphoshikimate 1-carboxyvinyltransferase (PSCVT), EC 2.5.1.19
   Phosphoenolpyruvate + Shikimate 5-phosphate <-> 5-O-(1-Carboxyvinyl)-3-phosphoshikimate + Phosphate  (cytosol)
   Genes: WP_009679241.1

7. Chorismate synthase (CHORS), EC 4.2.3.5
   5-O-(1-Carboxyvinyl)-3-phosphoshikimate -> Chorismate + Phosphate  (cytosol)
   Genes: WP_040517625.1

8. Anthranilate synthase (ANS), EC 4.1.3.27
   Chorismate + L-Glutamine -> Anthranilate + L-Glutamate + H+ + Pyruvate  (cytosol)
   Genes: WP_009678606.1

9. Anthranilate phosphoribosyltransferase (ANPRT), EC 2.4.2.18
   Anthranilate + 5-Phospho-alpha-D-ribose 1-diphosphate -> Diphosphate + N-(5-Phospho-D-ribosyl)anthranilate  (cytosol)
   Genes: WP_009678494.1

10. Phosphoribosylanthranilate isomerase (irreversible) (PRAIi), EC 5.3.1.24
   N-(5-Phospho-D-ribosyl)anthranilate -> 1-(2-Carboxyphenylamino)-1-deoxy-D-ribulose 5-phosphate  (cytosol)
   Genes: WP_009677774.1 or WP_009678602.1

11. Indole-3-glycerol-phosphate synthase (IGPS), EC 4.1.1.48
   1-(2-Carboxyphenylamino)-1-deoxy-D-ribulose 5-phosphate + H+ -> C'-(3-Indolyl)-glycerol 3-phosphate + CO2 + H2O  (cytosol)
   Genes: WP_009677774.1 or WP_009678608.1

12. Tryptophan synthase (indoleglycerol phosphate) (TRPS1), EC 4.2.1.20
   C'-(3-Indolyl)-glycerol 3-phosphate + L-Serine -> Glyceraldehyde 3-phosphate + H2O + L-Tryptophan  (cytosol)
   Genes: WP_009678609.1 and WP_009678610.1

13. Tryptophan synthase (indoleglycerol phosphate) (TRPS3), EC 4.2.1.20
   C'-(3-Indolyl)-glycerol 3-phosphate -> Glyceraldehyde 3-phosphate + Indole  (cytosol)
   Genes: WP_009678609.1 and WP_009678610.1

14. Tryptophan synthase (indole) (TRPS2), EC 4.2.1.20
   Indole + L-Serine -> H2O + L-Tryptophan  (cytosol)
   Genes: WP_009679817.1 or (WP_009678609.1 and WP_009678610.1)

15. Phenylalanine transaminase (PHETA1), EC 2.6.1.9
   2-Oxoglutarate + L-Phenylalanine <-> L-Glutamate + Phenylpyruvate  (cytosol)
   Genes: WP_009680104.1 or WP_009680696.1 or WP_050792718.1

16. Tyrosine transaminase (TYRTA), EC 2.6.1.1, 2.6.1.5, 2.6.1.57
   2-Oxoglutarate + L-Tyrosine <-> 3-(4-Hydroxyphenyl)pyruvate + L-Glutamate  (cytosol)
   Genes: WP_009680104.1 or WP_050792718.1

17. Chorismate mutase (CHORM), EC 5.4.99.5
   Chorismate -> Prephenate  (cytosol)

18. Prephenate dehydrogenase (PPND), EC 1.3.1.12
   Nicotinamide adenine dinucleotide + Prephenate -> 3-(4-Hydroxyphenyl)pyruvate + CO2 + Nicotinamide adenine dinucleotide - reduced  (cytosol)
   Genes: WP_009681053.1

19. Prephenate dehydratase (PPNDH), EC 4.2.1.91
   H+ + Prephenate -> CO2 + H2O + Phenylpyruvate  (cytosol)
   Genes: WP_009680269.1